Malonyl-CoA biosynthesis in Lomentospora prolificans

Class: Lipid metabolism. Proteins placed by automatic annotation (unreviewed entries).

Sub-pathway: malonyl-CoA from acetyl-CoA
Step 1 of 1: biotin carboxylase (EC 6.3.4.14); acetyl-CoA carboxylase (EC 6.4.1.2). Genes: jhhlp_002135 (A0A2N3ND67)
  N(6)-biotinyl-L-lysyl-[protein] + hydrogencarbonate + ATP = N(6)-carboxybiotinyl-L-lysyl-[protein] + ADP + phosphate + H(+) [RHEA:13501]
  hydrogencarbonate + acetyl-CoA + ATP = malonyl-CoA + ADP + phosphate + H(+) [RHEA:11308]
